Organism: Vaccinium macrocarpon
Source: MapMan bin assignment (PLAZA 5.0)

Thiouridylase (1):
vmacro19340

MapMan bin: RNA processing > organelle machinery > RNA modification > tRNA modification > MnmA pathway
Identifier: 16.11.3.1.1
Parent bin: RNA processing > organelle machinery > RNA modification > tRNA modification
Child terms with annotated genes: RNA processing > organelle machinery > RNA modification > tRNA modification > MnmA pathway > tRNA thiouridylase (1)
